A KEGG organism pathway
Organism: Alistipes ihumii (Prokaryotes > Bacteria > Bacteroidota > Alistipes)
Derived from the reference map by orthology, which does not show that the pathway is active here.

## Reaction sequence 1
(1) D-Ribulose 5-phosphate <=> D-Arabinose 5-phosphate. D-Arabinose 5-phosphate <=> D-Ribulose 5-phosphate (R01530, EC 5.3.1.13). Catalysed by arabinose-5-phosphate isomerase: NQ491_02825.
(2) D-Arabinose 5-phosphate => 3-Deoxy-D-manno-octulosonate 8-phosphate. 3-Deoxy-D-manno-octulosonate 8-phosphate + Orthophosphate <=> Phosphoenolpyruvate + D-Arabinose 5-phosphate + H2O (R03254, EC 2.5.1.55). Catalysed by 2-dehydro-3-deoxyphosphooctonate aldolase (KDO 8-P synthase): kdsA (NQ491_09860).
(3) 3-Deoxy-D-manno-octulosonate 8-phosphate => 3-Deoxy-D-manno-octulosonate. 3-Deoxy-D-manno-octulosonate 8-phosphate + H2O <=> 3-Deoxy-D-manno-octulosonate + Orthophosphate (R03350, EC 3.1.3.45). Catalysed by 3-deoxy-D-manno-octulosonate 8-phosphate phosphatase (KDO 8-P phosphatase): NQ491_00645.
(4) 3-Deoxy-D-manno-octulosonate => CMP-3-deoxy-D-manno-octulosonate. CTP + 3-Deoxy-D-manno-octulosonate <=> Diphosphate + CMP-3-deoxy-D-manno-octulosonate (R03351, EC 2.7.7.38). Catalysed by 3-deoxy-manno-octulosonate cytidylyltransferase (CMP-KDO synthetase): kdsB (NQ491_02005).

## Reaction sequence 2
(1) D-Glucose 1-phosphate => dTDP-glucose. dTTP + D-Glucose 1-phosphate <=> Diphosphate + dTDP-glucose (R02328, EC 2.7.7.24). Catalysed by glucose-1-phosphate thymidylyltransferase: rfbA (NQ491_07335), rfbA (NQ491_07750).
(2) dTDP-glucose => dTDP-4-oxo-6-deoxy-D-glucose. dTDP-glucose <=> dTDP-4-oxo-6-deoxy-D-glucose + H2O (R06513, EC 4.2.1.46). Catalysed by dTDP-glucose 4,6-dehydratase: rfbB (NQ491_07350), rfbB (NQ491_07735), rfbB (NQ491_11020).
(3) dTDP-4-oxo-6-deoxy-D-glucose <=> dTDP-4-dehydro-beta-L-rhamnose (R06514, EC 5.1.3.13). Catalysed by dTDP-4-dehydrorhamnose 3,5-epimerase: rfbC (NQ491_07340), rfbC (NQ491_07745), rfbC (NQ491_11040).
(4) dTDP-4-dehydro-beta-L-rhamnose => dTDP-L-rhamnose. dTDP-L-rhamnose + NADP+ <=> dTDP-4-dehydro-beta-L-rhamnose + NADPH + H+ (R02777, EC 1.1.1.133). Catalysed by dTDP-4-dehydrorhamnose reductase: NQ491_07685, rfbD (NQ491_07740), rfbD (NQ491_11035).

## Reaction sequence 3
(1) Sedoheptulose 7-phosphate <=> D-glycero-alpha-D-manno-Heptose 7-phosphate (R09769, EC 5.3.1.28). Catalysed by D-sedoheptulose 7-phosphate isomerase: NQ491_03810, NQ491_10955.
(2) D-glycero-alpha-D-manno-Heptose 7-phosphate => D-glycero-alpha-D-manno-Heptose 1,7-bisphosphate. D-glycero-alpha-D-manno-Heptose 7-phosphate + ATP <=> D-glycero-alpha-D-manno-Heptose 1,7-bisphosphate + ADP (R09770, EC 2.7.1.168). Catalysed by D-glycero-alpha-D-manno-heptose-7-phosphate kinase: NQ491_03835, NQ491_10960.
(3) D-glycero-alpha-D-manno-Heptose 1,7-bisphosphate => D-glycero-alpha-D-manno-Heptose 1-phosphate. D-glycero-alpha-D-manno-Heptose 1,7-bisphosphate + H2O <=> D-glycero-alpha-D-manno-Heptose 1-phosphate + Orthophosphate (R09771, EC 3.1.3.83). Catalysed by D-glycero-D-manno-heptose 1,7-bisphosphate phosphatase: NQ491_03845.
(4) D-glycero-alpha-D-manno-Heptose 1-phosphate => GDP-D-glycero-alpha-D-manno-heptose. D-glycero-alpha-D-manno-Heptose 1-phosphate + GTP <=> GDP-D-glycero-alpha-D-manno-heptose + Diphosphate (R09772, EC 2.7.7.71). Catalysed by D-glycero-alpha-D-manno-heptose 1-phosphate guanylyltransferase: NQ491_03840.

## Reaction sequence 4
(1) UDP-N-acetyl-alpha-D-glucosamine <=> UDP-N-acetyl-D-mannosamine (R00420, EC 5.1.3.14). Catalysed by UDP-N-acetylglucosamine 2-epimerase (non-hydrolysing): wecB (NQ491_07715), wecB (NQ491_11155).
(2) UDP-N-acetyl-D-mannosamine => UDP-N-acetyl-D-mannosaminouronate. UDP-N-acetyl-D-mannosamine + 2 NAD+ + H2O <=> UDP-N-acetyl-D-mannosaminouronate + 2 NADH + 2 H+ (R03317, EC 1.1.1.336). Catalysed by UDP-N-acetyl-D-mannosaminuronic acid dehydrogenase: wecC (NQ491_11150).

## Reaction sequence 5 (genes listed for only part of it)
(1) UDP-N-acetyl-alpha-D-glucosamine => UDP-2-acetamido-2,6-dideoxy-beta-L-arabino-hexos-4-ulose. UDP-N-acetyl-alpha-D-glucosamine <=> UDP-2-acetamido-2,6-dideoxy-beta-L-arabino-hexos-4-ulose + H2O (R09697, EC 4.2.1.115). Catalysed by UDP-N-acetylglucosamine 4,6-dehydratase: NQ491_07695.
(2) UDP-2-acetamido-2,6-dideoxy-beta-L-arabino-hexos-4-ulose => UDP-2-acetamido-2,6-dideoxy-beta-L-lyxo-4-hexulose. Reaction R12553. No gene is listed for this step.
(3) UDP-2-acetamido-2,6-dideoxy-beta-L-lyxo-4-hexulose => UDP-2-acetamido-2,6-dideoxy-beta-L-talose. Reaction R12552. No gene is listed for this step.
(4) UDP-2-acetamido-2,6-dideoxy-beta-L-talose <=> UDP-N-acetyl-beta-L-fucosamine (R10676, EC 5.1.3.28). Catalysed by UDP-N-acetyl-L-fucosamine synthase: wecB (NQ491_07690).

## Further reactions
* UDP-glucose => UDP-glucuronate. UDP-glucose + H2O + 2 NAD+ <=> UDP-glucuronate + 2 NADH + 2 H+ (R00286, EC 1.1.1.22). Catalysed by UDPglucose 6-dehydrogenase: NQ491_08680, NQ491_11015.
* Sedoheptulose 7-phosphate <=> D-glycero-beta-D-manno-Heptose 7-phosphate (R05645, EC 5.3.1.28). Catalysed by D-sedoheptulose 7-phosphate isomerase: NQ491_03810, NQ491_10955.
* D-glycero-beta-D-manno-Heptose 1,7-bisphosphate => D-glycero-beta-D-manno-Heptose 1-phosphate. D-glycero-beta-D-manno-Heptose 1,7-bisphosphate + H2O <=> D-glycero-beta-D-manno-Heptose 1-phosphate + Orthophosphate (R05647, EC 3.1.3.82). Catalysed by D-glycero-D-manno-heptose 1,7-bisphosphate phosphatase: NQ491_03845.
* D-Mannose 1-phosphate <=> GDP-mannose. GTP + D-Mannose 1-phosphate <=> Diphosphate + GDP-mannose (R00885, EC 2.7.7.13). Catalysed by mannose-1-phosphate guanylyltransferase: NQ491_05265.

This pathway is O-Antigen nucleotide sugar biosynthesis - Alistipes ihumii.
KEGG pathway aiu00541
Class: Metabolism > Glycan biosynthesis and metabolism

## Modules complete in this genome
* CMP-KDO biosynthesis, ribulose-5P => CMP-KDO (M00063)
* dTDP-L-Rha biosynthesis, Glc-1P => dTDP-L-Rha (M00793)
* GDP-DDmanHep biosynthesis, sedoheptulose-7P => GDP-DDmanHep (M01028)
* UDP-ManNAcA biosynthesis, UDP-GlcNAc => UDP-ManNAcA (M01014)
